# Starch and sucrose metabolism - Marmota marmota marmota (Alpine marmot)
KEGG pathway mmma00500
Organism: Marmota marmota marmota (Alpine marmot) (Eukaryotes > Animals > Mammals > Rodents)
Derived from the reference map by orthology, which does not show that the pathway is active here.
Class: Metabolism > Carbohydrate metabolism

[Glycogen biosynthesis, glucose-1P => glycogen/starch (module M00854, complete in this genome)]
(1) D-Glucose 1-phosphate => UDP-glucose. UTP + D-Glucose 1-phosphate <=> Diphosphate + UDP-glucose (R00289, EC 2.7.7.9). Catalysed by UTP--glucose-1-phosphate uridylyltransferase: Ugp2 (107137242).
(2) UDP-glucose => Amylose. UDP-glucose + Amylose <=> UDP + Amylose (R00292, EC 2.4.1.11). Catalysed by glycogen synthase: Gys1 (107151265), Gys2 (107152717); glycogenin: Gyg1 (107143325), Gyg2 (107160200).
(3) From the substrate of step 1: D-Glucose 1-phosphate => ADP-glucose. Reaction R00948. No gene is listed for this step.
(4) ADP-glucose => Amylose. Reaction R02421. No gene is listed for this step.
(5) Amylose <=> Starch (R02110, EC 2.4.1.18). Catalysed by 1,4-alpha-glucan branching enzyme: Gbe1 (107136090).

[Glycogen degradation, glycogen => glucose-6P (module M00855, complete in this genome)]
(1) Starch => D-Glucose 1-phosphate. Starch + Orthophosphate <=> Amylose + D-Glucose 1-phosphate (R02111, EC 2.4.1.1). Catalysed by glycogen phosphorylase: Pygm (107135983), Pygl (107146685), Pygb (107148373); glycogen debranching enzyme: Agl (107155043).
(2) D-Glucose 1-phosphate <=> D-Glucose 6-phosphate (R08639, EC 5.4.2.2). Catalysed by phosphoglucomutase: Pgm1 (107141691).

[Further reactions]
- D-Glucose => D-Glucose 6-phosphate. ATP + D-Glucose <=> ADP + D-Glucose 6-phosphate (R00299, EC 2.7.1.1, 2.7.1.2). Catalysed by hexokinase: Hk3 (107144712), Hk2 (107154239), Hk1 (107154825), Hkdc1 (107154826); glucokinase: Gck (107146217).
- D-Glucose 6-phosphate => D-Glucose. D-Glucose 6-phosphate + H2O <=> D-Glucose + Orthophosphate (R00303, EC 3.1.3.9). Catalysed by glucose-6-phosphatase: G6pc2 (107136902), G6pc3 (107150526), G6pc1 (107150546).
- alpha,alpha-Trehalose => D-Glucose. alpha,alpha-Trehalose + H2O <=> 2 D-Glucose (R00010, EC 3.2.1.28). Catalysed by alpha,alpha-trehalase: 107145802.
- D-Glucose 6-phosphate <=> D-Fructose 6-phosphate (R00771, EC 5.3.1.9). Catalysed by glucose-6-phosphate isomerase: Gpi (107151509).
- D-Glucose 1-phosphate => alpha-D-Glucose 1,6-bisphosphate. 3-Phospho-D-glyceroyl phosphate + D-Glucose 1-phosphate <=> 3-Phospho-D-glycerate + alpha-D-Glucose 1,6-bisphosphate (R01660, EC 2.7.1.106). Catalysed by glucose-1,6-bisphosphate synthase: Pgm2l1 (107135521).
- Cellobiose => D-Glucose. Cellobiose + H2O <=> 2 D-Glucose (R00306, EC 3.2.1.21). Catalysed by beta-glucosidase: 107139156.
- Cellodextrin => Cellobiose + D-Glucose. Cellodextrin + (n-2) H2O <=> (n-2) D-Glucose + Cellobiose (R02887, EC 3.2.1.21). Catalysed by beta-glucosidase: 107139156.
- Starch => D-Glucose. Starch + H2O <=> D-Glucose + Starch (R01790, EC 3.2.1.3). Catalysed by maltase-glucoamylase: Mgam2 (107148995), Mgam (107149112).
- Starch <=> Dextrin + Maltose (R02112, EC 3.2.1.1). Catalysed by alpha-amylase: 107156534, 107156562.
- Maltose => D-Glucose. Maltose + H2O <=> 2 D-Glucose (R00028, EC 3.2.1.20). Catalysed by maltase-glucoamylase: Mgam2, Mgam; lysosomal alpha-glucosidase: Gaa (107157722); neutral alpha-glucosidase C: Ganc (107138184).
- Dextrin => D-Glucose. Dextrin + H2O <=> D-Glucose + Dextrin (R01791, EC 3.2.1.10, 3.2.1.3). Catalysed by sucrase-isomaltase: Si (107149573); maltase-glucoamylase: Mgam2, Mgam.
- Maltodextrin => Maltose. Maltodextrin + H2O <=> Maltose (R11262, EC 3.2.1.1). Catalysed by alpha-amylase: 107156534, 107156562.
- UDP-glucose => D-Glucose 1-phosphate. UDP-glucose + H2O <=> UMP + D-Glucose 1-phosphate (R00287, EC 3.6.1.9). Catalysed by ectonucleotide pyrophosphatase/phosphodiesterase family member 1/3: Enpp3 (107155415), Enpp1 (107155437).
- Sucrose => D-Glucose + D-Fructose. Sucrose + H2O <=> D-Fructose + D-Glucose (R00801, EC 3.2.1.10, 3.2.1.20, 3.2.1.48). Catalysed by sucrase-isomaltase: Si; maltase-glucoamylase: Mgam2, Mgam; lysosomal alpha-glucosidase: Gaa; neutral alpha-glucosidase C: Ganc.
- D-Fructose => D-Fructose 6-phosphate. ATP + D-Fructose <=> ADP + D-Fructose 6-phosphate (R00760, EC 2.7.1.1). Catalysed by hexokinase: Hk3, Hk2, Hk1, Hkdc1.
- Isomaltose => D-Glucose. Isomaltose + H2O <=> alpha-D-Glucose + D-Glucose (R01718, EC 3.2.1.10). Catalysed by sucrase-isomaltase: Si.
- beta-D-Glucoside => D-Glucose. beta-D-Glucoside + H2O <=> D-Glucose + ROH (R03527, EC 3.2.1.21). Catalysed by beta-glucosidase: 107139156.

[Other genes on the map]
- Pgm2 (107139174): phosphopentomutase isoform X2 [K15779; EC 5.4.2.2, 5.4.2.7]

[Modules complete in this genome]
- Glycogen degradation, glycogen => glucose-6P (M00855)
- Glycogen biosynthesis, glucose-1P => glycogen/starch (M00854)
